L-histidine degradation into L-glutamate in Streptomyces dysideae

Class: Amino-acid degradation. Proteins placed by automatic annotation (unreviewed entries).

Sub-pathway: N-formimidoyl-L-glutamate from L-histidine
Step 1 of 3: histidine ammonia-lyase (EC 4.3.1.3). Genes: hutH (AQJ91_07435, A0A117S1J0)
  L-histidine = trans-urocanate + NH4(+) [RHEA:21232]
Step 2 of 3: urocanate hydratase (EC 4.2.1.49). Genes: hutU (AQJ91_22530, A0A101UY41)
  4-imidazolone-5-propanoate = trans-urocanate + H2O [RHEA:13101]
Step 3 of 3: imidazolonepropionase (EC 3.5.2.7). Genes: hutI (AQJ91_22545, A0A101UY91)
  4-imidazolone-5-propanoate + H2O = N-formimidoyl-L-glutamate [RHEA:23660]
